PpGpp biosynthesis in Pseudomonas paraeruginosa

Class: Purine metabolism. Proteins placed by automatic annotation (unreviewed entries).

Sub-pathway: ppGpp from GDP
Step 1 of 1: guanosine-3',5'-bis(diphosphate) 3'-diphosphatase (EC 3.1.7.2). Genes: CSB93_0959 (A0A2R3IPB4)
  guanosine 3',5'-bis(diphosphate) + H2O = GDP + diphosphate + H(+) [RHEA:14253]
